A KEGG organism pathway
Organism: Achromobacter spanius (Prokaryotes > Bacteria > Betaproteobacteria > Achromobacter)
The steps and any description are KEGG's general ones. This genome's genes are matched to them by orthology.

Reaction sequence 1
1. D-Glucose 1-phosphate => dTDP-glucose. dTTP + D-Glucose 1-phosphate <=> Diphosphate + dTDP-glucose (R02328, EC 2.7.7.24). Catalysed by glucose-1-phosphate thymidylyltransferase: rfbA (CVS48_06985).
2. dTDP-glucose => dTDP-4-oxo-6-deoxy-D-glucose. dTDP-glucose <=> dTDP-4-oxo-6-deoxy-D-glucose + H2O (R06513, EC 4.2.1.46). Catalysed by dTDP-glucose 4,6-dehydratase: rfbB (CVS48_06975).
3. dTDP-4-oxo-6-deoxy-D-glucose <=> dTDP-4-dehydro-beta-L-rhamnose (R06514, EC 5.1.3.13). Catalysed by dTDP-4-dehydrorhamnose 3,5-epimerase: rfbC (CVS48_06990), rfbC (CVS48_16735).
4. dTDP-4-dehydro-beta-L-rhamnose => dTDP-L-rhamnose. dTDP-L-rhamnose + NADP+ <=> dTDP-4-dehydro-beta-L-rhamnose + NADPH + H+ (R02777, EC 1.1.1.133). Catalysed by dTDP-4-dehydrorhamnose reductase: rfbD (CVS48_06980).

Further reactions
* D-Glucose 1-phosphate <=> D-Glucose 6-phosphate (R08639, EC 5.4.2.2). Catalysed by phosphomannomutase / phosphoglucomutase: CVS48_10725, CVS48_23735.
* 1D-myo-Inositol 3-phosphate => myo-Inositol. 1D-myo-Inositol 3-phosphate + H2O <=> myo-Inositol + Orthophosphate (R01187, EC 3.1.3.25). Catalysed by myo-inositol-1(or 4)-monophosphatase: CVS48_02345, CVS48_24085.
* myo-Inositol => 2,4,6/3,5-Pentahydroxycyclohexanone. myo-Inositol + NAD+ <=> 2,4,6/3,5-Pentahydroxycyclohexanone + NADH + H+ (R01183, EC 1.1.1.18). Catalysed by myo-inositol 2-dehydrogenase / D-chiro-inositol 1-dehydrogenase: iolG (CVS48_05245), CVS48_05250.

The pathway described above: Streptomycin biosynthesis - Achromobacter spanius
KEGG pathway asw00521
Class: Metabolism > Biosynthesis of other secondary metabolites

Modules complete in this genome
* dTDP-L-Rha biosynthesis, Glc-1P => dTDP-L-Rha (M00793)
